DNA strand Elongation

Organism: Oryza barthii
Source: Plant Reactome R-OBA-9675823; GO: DNA strand elongation involved in DNA replication (GO:0006271)

Inferred computationally, by protein orthology, from the curated rice pathway; names of forms and residue numbers follow that pathway's proteins.

Parent pathway: Synthesis of DNA
Sub-pathways:
- Lagging strand synthesis
- Leading strand synthesis

Genes (sub-pathways included) (14): OBART01G06650, OBART01G09650, OBART01G38610, OBART02G34400, OBART02G36480, OBART03G02280, OBART03G36990, OBART04G22060, OBART06G25700, OBART07G11140, OBART11G05340, OBART11G17470, OBART12G04580, OBART12G07200